Molybdopterin biosynthesis in Corynebacterium resistens DSM 45100

Class: Cofactor biosynthesis. Proteins placed by automatic annotation (unreviewed entries).

Member: molybdopterin molybdotransferase (EC 2.10.1.1). Genes: moeA (CRES_1658, F8E0M1)
  adenylyl-molybdopterin + molybdate = Mo-molybdopterin + AMP + H(+) [RHEA:35047]
Other members. Genes: moaB (CRES_1662, F8E0T6)
